EMBL GEMs Solemya velum gill symbiont WH, a genome-scale metabolic model of Solemya velum gill symbiont WH: subsystems with one or two reactions
The model file names no subsystems; reactions are grouped by the subsystem or pathway that their identifiers have in BiGG, VMH, KEGG or MetaCyc, so a group may be only a fragment of its pathway.

Aromatic Compounds Degradation, B Ketoadipate pathway
- Succinyl-CoA + 3-Oxoadipate -> 3-Oxoadipyl-CoA + Succinate in the cytosol. 3-oxoadipate CoA-transferase (EC 2.8.3.6), no gene assigned.

Benzoate degradation
- CoA + 3-Oxoadipyl-CoA -> Acetyl-CoA + Succinyl-CoA in the cytosol. 3-oxoadipyl-CoA thiolase (EC 2.3.1.174), encoded by BOW06_RS12220 [WP_043115163_1] or WP_043117244.1.

Aminosugars metabolism
- N-Acetyl-D-glucosamine 6-phosphate <-> N-Acetyl-D-glucosamine 1-phosphate in the cytosol. Phosphoacetylglucosamine mutase (EC 5.4.2.3), no gene assigned.

Fatty Acid Degradation
- H+ + Trans-Hex-2-enoyl-CoA + NADH -> Hexanoyl-CoA (n-C6:0CoA) + NAD+ in the cytosol. Acyl-CoA dehydrogenase (hexanoyl-CoA) (EC 1.3.1.44), encoded by BOW06_RS11055 [WP_078454755_1].
- ATP + CoA + Tetradecanoate (n-C14:0) -> AMP + Diphosphate + Tetradecanoyl-CoA (n-C14:0CoA) in the cytosol. Fatty acid  CoA ligase  tetradecanoate, encoded by WP_043116481.1 or BOW06_RS07970 [WP_078453078_1].

Lipids
- O2 + 2 2-Methylbutanoyl-CoA -> 2 H2O + 2 Trans-2-Methylbut-2-enoyl-CoA in the cytosol. Acyl CoA dehydrogenase  2 methylbutnoyl CoA (EC 1.3.99.2), no gene assigned.

Propanoate metabolism
- ATP + CoA + Propionate (n-C3:0) -> AMP + Propanoyl-CoA + Diphosphate in the cytosol. Acetyl-CoA synthase (propionate) (EC 6.2.1.17), encoded by WP_043116274.1.

Nucleotides and nucleic acids
- ATP + Deoxycytidine -> ADP + DCMP + H+ in the cytosol. Deoxycytidine kinase (EC 2.7.1.145, 2.7.1.213, 2.7.1.74), no gene assigned.

Nucleotide Metabolism
- AMP + Inorganic triphosphate <-> ADP + Diphosphate in the cytosol. Adenylate kinase (Inorganic triphosphate) (EC 2.7.4.3), encoded by BOW06_RS01880 [WP_052132073_1].

Thiamine metabolism
- 5-amino-1-(5-phospho-D-ribosyl)imidazole + 2 H+ -> 4-Amino-5-hydroxymethyl-2-methylpyrimidine + Glycolaldehyde + Phosphate in the cytosol. 4 amino 5 hydroxymethyl 2 methylpyrimidine synthetase, no gene assigned.

IMP Biosynthesis
- 5-amino-1-(5-phospho-D-ribosyl)imidazole + CO2 <-> 5-amino-1-(5-phospho-D-ribosyl)imidazole-4-carboxylate + H+ in the cytosol. Phosphoribosylaminoimidazole carboxylase (EC 4.1.1.21), encoded by WP_043118266.1 and WP_043118267.1.

TCA cycle
- NAD+ + Dihydrolipoamide -> H+ + NADH + Lipoamide in the cytosol. Pyruvate dehydrogenase (dihydrolipoamide dehydrogenase) reversible (EC 1.8.1.4), encoded by WP_043115741.1.
- 2-Oxoglutarate + H+ + Lipoamide <-> CO2 + S Succinyldihydrolipoamide in the cytosol. Oxoglutarate dehydrogenase (lipoamide) (EC 1.2.4.2), encoded by WP_043115360.1.

Stickland Reaction
- 2-Oxoglutarate + D-Alanine <-> D-Glutamate + Pyruvate in the cytosol. D-alanine transaminase (EC 2.6.1.21), encoded by BOW06_RS10205 [WP_043117636_1].

Glycerolipid metabolism
- D-Glyceraldehyde + H+ + NADPH -> Glycerol + NADP+ in the cytosol. Alcohol dehydrogenase  glycerol  NADP (EC 1.1.1.72), encoded by WP_043118413.1.
- ATP + Dihydroxyacetone -> ADP + Dihydroxyacetone phosphate + H+ in the cytosol. Dihydroxyacetone kinase (EC 2.7.1.29), encoded by BOW06_RS10430 [WP_043117122_1].

Purine metabolism
- Allantoin [extracellular space] + H+ [extracellular space] <-> Allantoin [cytosol] + H+ [cytosol]. Allantoin transport in via proton symport, no gene assigned.
- ATP + Deoxyguanosine -> ADP + DGMP + H+ in the cytosol. Deoxyguanosine kinase (EC 2.7.1.113, 2.7.1.145, 2.7.1.74), no gene assigned.

beta-Alanine metabolism
- Beta-Alanine + Pyruvate <-> L-Alanine + Malonate semialdehyde in the cytosol. B alanine pyruvate aminotransferase (EC 2.6.1.18), no gene assigned.

Alternate Carbon and Nitrogen source, Amines and Polyamines Metabolism
- Betaine aldehyde + H2O + NADP+ -> Glycine betaine + 2 H+ + NADPH in the cytosol. Betaine-aldehyde dehydrogenase (EC 1.2.1.8), no gene assigned.
- H2O + Choline sulfate -> Choline + H+ + Sulfate in the cytosol. CHOLINE-SULFATASE-RXN (EC 3.1.6.6), no gene assigned.

Other Amino Acid Metabolism
- Choline + NAD+ -> Betaine aldehyde + H+ + NADH in the cytosol. Choline dehydrogenase (EC 1.1.1.1), encoded by WP_043115754.1.
- D-Alanine + H2O + O2 -> Hydrogen peroxide + Ammonium + Pyruvate in the cytosol. D amino acid oxidase (EC 1.4.3.3), encoded by WP_043118719.1.

Transport, ABC system
- ATP [cytosol] + H2O [cytosol] + Choline sulfate [periplasm] -> ADP [cytosol] + H+ [cytosol] + Phosphate [cytosol] + Choline sulfate [cytosol]. Choline sulfate ABC transporter, no gene assigned.
- ATP [cytosol] + H2O [cytosol] + Urea [periplasm] -> ADP [cytosol] + H+ [cytosol] + Phosphate [cytosol] + Urea [cytosol]. Urea transport via ABC system (periplasm), encoded by WP_043118652.1 and WP_043118654.1 and WP_043118656.1 and WP_052132331.1 and WP_052132332.1.

cyanophycin metabolism
- 2 H2O + Cyanophycin (multi-Larginyl-poli [L--aspartic acid]) polimer (n+2) -> L-Arginine + L-Aspartate + Cyanophycin (multi-Larginyl-poli [L--aspartic acid]) polimer (n) in the cytosol. Cyanophycinase, no gene assigned.
- L-Arginine + L-Aspartate + 2 ATP + Cyanophycin (multi-Larginyl-poli [L--aspartic acid]) polimer (n) -> 2 ADP + 2 H+ + 2 Phosphate + Cyanophycin (multi-Larginyl-poli [L--aspartic acid]) polimer (n+2) in the cytosol. Cyanophycin sinthetase, encoded by WP_052132214.1.

Secondary transporters
- 2-Dehydro-3-deoxy-D-gluconate [extracellular space] + H+ [extracellular space] <-> 2-Dehydro-3-deoxy-D-gluconate [cytosol] + H+ [cytosol]. 2-dehydro-3-deoxy-D-gluconate transport via proton symport, reversible, no gene assigned.
- H+ [extracellular space] + D-Sorbitol [extracellular space] -> H+ [cytosol] + D-Sorbitol [cytosol]. D sorbitol transport in via proton symport, no gene assigned.

Riboflavin metabolism
- GTP + 3 H2O -> Formate + 2 H+ + Diphosphate + 2 5 Diamino 6 hydroxy 4 5 phosphoribosylamino pyrimidine in the cytosol. GTP cyclohydrolase II, encoded by ribBA [WP_043115637_1].
- H+ + H2O + 2 5 Diamino 6 hydroxy 4 5 phosphoribosylamino pyrimidine -> 5-Amino-6-(5'-phosphoribosylamino)uracil + Ammonium in the cytosol. Diaminohydroxyphosphoribosylaminopyrimidine deaminase, encoded by WP_043117975.1.

Methane metabolism
- Formate + NAD+ -> CO2 + NADH in the cytosol. Formate dehydrogenase (EC 1.2.1.2), encoded by BOW06_RS03000 [WP_043115412_1] and BOW06_RS00120 [WP_043118482_1].

Metal Respiration
- Fe3+ + Outer Membrane Cytochrome c reduced (high potential) -> Fe2+ + Outer Membrane Cytochrome c type oxidized (high potential) in the extracellular space. Fe (III) Reductase: G sulfurreducens, encoded by WP_043115469.1.

Glyoxylate Metabolism
- Glyoxylate + H+ + NADH -> Glycolate + NAD+ in the cytosol. Glycolate dehydrogenase (NAD) (EC 1.1.1.79), encoded by WP_043115768.1.
- Glyoxylate + H+ + NADPH -> Glycolate + NADP+ in the cytosol. Glycolate dehydrogenase (NADP) (EC 1.1.1.79), encoded by WP_043115768.1.

Glyoxylate and dicarboxylate metabolism
- Glycolate + O2 -> Glyoxylate + Hydrogen peroxide in the cytosol. Glycolate oxidase (EC 1.1.3.15), encoded by glcE [WP_043115743_1] and WP_043115744.1 and glcF [WP_043118560_1].
- Glycine + H2O + O2 -> Glyoxylate + Hydrogen peroxide + Ammonium in the cytosol. Glycine oxidase (EC 1.4.3.19, 1.4.3.3), encoded by WP_043118719.1.

Glutathione metabolism
- 2 Reduced glutathione + Hydrogen peroxide -> Oxidized glutathione + 2 H2O in the cytosol. Glutathione peridoxase (EC 1.11.1.9), encoded by WP_043115683.1.

Butanoate metabolism
- CO2 + H2O <-> H+ + Bicarbonate in the cytosol. HCO3 equilibration reaction (EC 4.2.1.1), encoded by BOW06_RS10380 [WP_043117135_1] (can also be spontaneous).

Tyrosine metabolism
- 2-Hydroxyhepta-2-4-dienedioate <-> 2-Oxohept-3-ene-1,7-dioate in the cytosol. 2-hydroxyhepta-2,4-diene-1,7-dioate isomerase, encoded by WP_043116830.1 or WP_052132325.1.
- H2O + 2-Oxohept-3-ene-1,7-dioate -> 2,4-Dihydroxyhept-2-enedioate in the cytosol. 2-oxo-hept-3-ene-1,7-dioate hydratase (EC 4.2.1.-), no gene assigned.

Channel-type facilitator
- Potassium [cytosol] + H+ [extracellular space] -> H+ [cytosol] + Potassium [extracellular space]. Potassium transport out via proton antiport, encoded by WP_043115489.1 or BOW06_RS05295 [WP_043115491_1] or WP_043115493.1 or BOW06_RS05315 [WP_043115496_1] or WP_078453252.1.

Polyprenyl Metabolism
- 2-C-methyl-D-erythritol 2,4-cyclodiphosphate + H+ -> 1-hydroxy-2-methyl-2-(E)-butenyl 4-diphosphate + H2O in the cytosol. 2C-methyl-D-erythritol 2,4 cyclodiphosphate dehydratase, encoded by WP_043116894.1.

Terpenoid backbone biosynthesis
- 2-C-methyl-D-erythritol 2,4-cyclodiphosphate + NADPH -> 1-hydroxy-2-methyl-2-(E)-butenyl 4-diphosphate + H2O + NADP+ in the cytosol. 2C-methyl-D-erythritol 2,4 cyclodiphosphate dehydratase, encoded by WP_043116894.1.

1 2 Propanediol Catabolism
- CoA + NAD+ + Propanal <-> H+ + NADH + Propanoyl-CoA in the cytosol. Methylmalonate-semialdehyde dehydrogenase (propanol) (EC 1.2.1.87), encoded by WP_043115755.1.

Inositol Metabolism
- CoA + Malonate semialdehyde + NAD+ -> Acetyl-CoA + CO2 + NADH in the cytosol. Methylmalonate-semialdehyde dehydrogenase (malonic semialdehyde) (EC 1.2.1.27), encoded by WP_043115755.1.

Other
- H+ + Ammonia <-> Ammonium in the cytosol. Ammomnium proton dissociation, spontaneous (no gene).

Biomass and maintenance functions
- ATP + H2O -> ADP + H+ + Phosphate in the cytosol. Nucleoside-triphosphatase (ATP) (EC 3.6.4.9), encoded by rsgA [WP_043115914_1] or WP_043117090.1 or dnaK [WP_043118366_1].
- ATP + H2O -> ADP + H+ + Phosphate in the cytosol. ATP maintenance requirement (EC 3.6.1.15, 3.6.1.3, 3.6.1.5), spontaneous (no gene).

Gluconeogenesis
- H+ + Pyruvate + Lipoamide -> CO2 + S-Acetyldihydrolipoamide in the cytosol. Pyruvate dehydrogenase (lipoamide) (EC 1.2.4.1), encoded by aceE [WP_043115826_1].
- CoA + S-Acetyldihydrolipoamide <-> Acetyl-CoA + Dihydrolipoamide in the cytosol. Pyruvate dehydrogenase (dihydrolipoamide) reversible (EC 2.3.1.12), encoded by WP_043115824.1.

Respiration
- ATP + Diphosphate -> ADP + Inorganic triphosphate in the cytosol. Polyphosphate kinase, encoded by WP_043116278.1 or ppk2 [WP_078452909_1].
- ATP + Phosphate -> ADP + Diphosphate in the cytosol. Polyphosphate kinase, encoded by ppk2 [WP_078452909_1].

Calvin cycle/Pentose phosphate pathway
- ATP + D-Ribulose 5-phosphate -> ADP + H+ + D-Ribulose 1,5-bisphosphate in the cytosol. Phosphoribulokinase (EC 2.7.1.19), no gene assigned.

Carbon fixation
- O2 + D-Ribulose 1,5-bisphosphate -> 2-Phosphoglycolate + 3-Phospho-D-glycerate + 2 H+ in the cytosol. Ribulose-bisphosphate carboxylase (EC 4.1.1.39), encoded by BOW06_RS11765 [WP_043117720_1] and BOW06_RS11760 [WP_043117722_1].

Pentose and glucuronate interconversions
- ATP + D-Ribulose -> ADP + H+ + D-Ribulose 5-phosphate in the cytosol. RBK Dr (EC 2.7.1.16, 2.7.1.47), no gene assigned.

Glycine, serine and threonine metabolism
- L-Serine -> H+ + Pyruvate + Ammonia in the cytosol. SER AL (EC 4.3.1.19), encoded by WP_043116403.1.

Alanine, aspartate and glutamate metabolism
- Pyruvate + L-Serine <-> L-Alanine + Hydroxypyruvate in the cytosol. Serine-pyruvate aminotransferase (EC 2.6.1.51), encoded by WP_080748988.1.

Oxidoreduction of electron transfer metabolites
- H+ + NADPH + Succinyl-CoA <-> CoA + NADP+ + Succinic semialdehyde in the cytosol. Succinyl-coA reductase (NADPH) (EC 1.2.1.76), encoded by WP_043117434.1.

SUCC transport
- ATP [cytosol] + H2O [cytosol] + Succinate [extracellular space] -> ADP [cytosol] + H+ [cytosol] + Phosphate [cytosol] + Succinate [cytosol]. Succinate transport via ABC system, encoded by WP_043115321.1.

Cofactor and Prosthetic Group Metabolism
- Hydrogen peroxide + Reduced thioredoxin -> 2 H2O + Oxidized thioredoxin in the cytosol. Hydrogen peroxide reductase (thioredoxin) (EC 1.11.1.16), encoded by (trxA [WP_043116420_1] and BOW06_RS01175 [WP_043118184_1]) or (WP_043116869.1 and BOW06_RS01175 [WP_043118184_1]) or (WP_043117455.1 and BOW06_RS01175 [WP_043118184_1]).

Tryptophan metabolism
- 2-Oxoglutarate + L-Tryptophan <-> L-Glutamate + Indolepyruvate in the cytosol. Tryptophan transaminase (EC 2.6.1.27), encoded by WP_080748996.1.

Sulfur metabolism
- 2 Reduced glutathione + Thiosulfate <-> Oxidized glutathione + Hydrogen sulfide + Sulfite in the cytosol. Thiosulfate Reductase (EC 2.8.1.3), no gene assigned.

Aminosugar metabolism
- H2O + UDP-N-acetyl-D-glucosamine -> N-Acetyl-D-mannosamine + H+ + UDP in the cytosol. UDP-N-acetyl-D-glucosamine 2-epimerase (Hydrolysis) (EC 5.1.3.7), encoded by WP_043117605.1.

UREA CYCLE
- 2 H+ + H2O + Urea -> CO2 + 2 Ammonium in the cytosol. Urease (EC 3.5.1.5), encoded by (ureA [WP_043118661_1] and BOW06_RS07340 [WP_043118663_1] and ureC [WP_043118664_1]) or (BOW06_RS07330 [WP_043118660_1] and ureA [WP_043118661_1] and BOW06_RS07340 [WP_043118663_1] and ureC [WP_043118664_1] and ureE [WP_043118665_1] and ureG [WP_043118667_1] and WP_043118879.1).

Aromatic Compounds Degradation, Toluene Pathway
- H+ + NADH + O2 + Toluene -> H2O + NAD+ + Benzyl alcohol in the cytosol. Toluene monooxygenase  pWW0 (EC 1.14.13, 1.14.13.), no gene assigned.